Glycolysis / Gluconeogenesis in unclassified Gemmiger (metagenomic species pangenome msp_0953)
Subsystem of Gut microbiome atlas model msp_0953, a genome-scale metabolic model of unclassified Gemmiger (metagenomic species pangenome msp_0953). It holds 14 reactions.
The model file names no subsystems; reactions are grouped by the subsystem or pathway that their identifiers have in BiGG, VMH, KEGG or MetaCyc, so a group may be only a fragment of its pathway.

1. ATP:oxaloacetate carboxy-lyase (transphosphorylating) (rxn00247), EC 4.1.1.49
   ATP + Oxaloacetate + H+ → ADP + CO2 + Phosphoenolpyruvate  (cytosol)

2. ATP:pyruvate O2-phosphotransferase (rxn00148), EC 2.7.1.40
   ADP + Phosphoenolpyruvate → ATP + Pyruvate  (cytosol)

3. pyruvate:thiamin diphosphate acetaldehydetransferase (rxn00011), EC 1.2.4.1, 2.2.1.6, 4.1.1.1
   Pyruvate + TPP + H+ → CO2 + 2-Hydroxyethyl-ThPP  (cytosol)

4. pyruvate:ferredoxin 2-oxidoreductase (CoA-acetylating) (rxn13974), EC 1.2.7.1
   CoA + Pyruvate + 2 Oxidizedferredoxin → CO2 + Acetyl-CoA + 2 H+ + 2 Reducedferredoxin  (cytosol)

5. Ethanol:NAD+ oxidoreductase (rxn00543), EC 1.1.1.1, 1.1.1.71
   NAD + Ethanol ⇌ NADH + H+ + Acetaldehyde  (cytosol)

6. alpha-D-Glucose 1-phosphate 1,6-phosphomutase (rxn00704), EC 5.4.2.2, 5.4.2.5
   Glucose-1-phosphate ⇌ D-glucose-6-phosphate  (cytosol)

7. alpha-D-Glucose 6-phosphate ketol-isomerase (rxn01977), EC 5.1.3.15, 5.3.1.9
   D-glucose-6-phosphate ⇌ beta-D-Glucose 6-phosphate  (cytosol)

8. beta-D-Glucose 6-phosphate ketol-isomerase (rxn02380), EC 5.3.1.9
   beta-D-Glucose 6-phosphate ⇌ D-fructose-6-phosphate  (cytosol)

9. D-Glyceraldehyde-3-phosphate ketol-isomerase (rxn00747), EC 5.3.1.1
   Glyceraldehyde3-phosphate ⇌ Glycerone-phosphate  (cytosol)

10. D-Glyceraldehyde-3-phosphate:NAD+ oxidoreductase(phosphorylating) (rxn00781), EC 1.2.1.12, 1.2.1.13, 1.2.1.59
   NAD + Phosphate + Glyceraldehyde3-phosphate ⇌ NADH + 1,3-Bisphospho-D-glycerate  (cytosol)

11. ATP:3-phospho-D-glycerate 1-phosphotransferase (rxn01100), EC 2.7.2.3
   ADP + 1,3-Bisphospho-D-glycerate → ATP + H+ + 3-Phosphoglycerate  (cytosol)

12. 2-Phospho-D-glycerate 2,3-phosphomutase (rxn01106), EC 5.4.2.1, 5.4.2.4
   2-Phospho-D-glycerate ⇌ 3-Phosphoglycerate  (cytosol)

13. alpha-D-Glucose 1-epimerase (rxn01171), EC 5.1.3.3
   D-Glucose ⇌ beta-D-Glucose  (cytosol)

14. ATP:D-glucose 6-phosphotransferase (rxn01169), EC 2.7.1.1, 2.7.1.2
   ATP + beta-D-Glucose → ADP + beta-D-Glucose 6-phosphate  (cytosol)